Pyruvate fermentation to lactate in Lachnoclostridium phytofermentans ISDg

Class: Fermentation. Proteins placed by automatic annotation (unreviewed entries).

Sub-pathway: (S)-lactate from pyruvate
Step 1 of 1: L-lactate dehydrogenase (EC 1.1.1.27). Genes: ldh (Cphy_1117, A9KMQ0), ldh (Cphy_1232, A9KNB1)
  (S)-lactate + NAD(+) = pyruvate + NADH + H(+) [RHEA:23444]
